A KEGG organism pathway
Organism: Vespa crabro (European hornet) (Eukaryotes > Animals > Insects > Hymenoptera)
The steps and any description are KEGG's general ones. This genome's genes are matched to them by orthology.

[Reaction sequence 1 (genes listed for only part of it)]
Step 1: D-Ribulose 1,5-bisphosphate => 2-Phosphoglycolate + 3-Phospho-D-glycerate. Reaction R03140. No gene is listed for this step.
Step 2: 2-Phosphoglycolate => Glycolate. 2-Phosphoglycolate + H2O <=> Glycolate + Orthophosphate (R01334, EC 3.1.3.18). Catalysed by phosphoglycolate phosphatase: 124422259, 124422261.
Step 3: Glycolate + Oxygen <=> Glyoxylate + Hydrogen peroxide (R00475, EC 1.1.3.15). Catalysed by (S)-2-hydroxy-acid oxidase: Hao (124424153).
Step 4: Hydrogen peroxide => Oxygen. 2 Hydrogen peroxide <=> Oxygen + 2 H2O (R00009, EC 1.11.1.6). Catalysed by catalase: Cat (124424435).
Step 5: From the product of step 3: Glyoxylate + L-Glutamate => 2-Oxoglutarate + Glycine. Glycine + 2-Oxoglutarate <=> Glyoxylate + L-Glutamate (R00372, EC 2.6.1.44). Catalysed by alanine-glyoxylate transaminase / (R)-3-amino-2-methylpropionate-pyruvate transaminase: 124421743; alanine-glyoxylate transaminase / serine-glyoxylate transaminase / serine-pyruvate transaminase: Agxt (124432463).
  Alternative to step 5: Glyoxylate => Glycine. L-Alanine + Glyoxylate <=> Pyruvate + Glycine (R00369, EC 2.6.1.44). Catalysed by alanine-glyoxylate transaminase / (R)-3-amino-2-methylpropionate-pyruvate transaminase: 124421743; alanine-glyoxylate transaminase / serine-glyoxylate transaminase / serine-pyruvate transaminase: Agxt.
Step 6: Glycine => L-Serine. 5,10-Methylenetetrahydrofolate + Glycine + H2O <=> Tetrahydrofolate + L-Serine (R00945, EC 2.1.2.1). Catalysed by glycine hydroxymethyltransferase: Shmt (124424947).
Step 7: L-Serine + Glyoxylate <=> Hydroxypyruvate + Glycine (R00588, EC 2.6.1.45). Catalysed by alanine-glyoxylate transaminase / serine-glyoxylate transaminase / serine-pyruvate transaminase: Agxt.
Step 8: Hydroxypyruvate => D-Glycerate. D-Glycerate + NAD+ <=> Hydroxypyruvate + NADH + H+ (R01388, EC 1.1.1.81). Catalysed by glyoxylate/hydroxypyruvate reductase: 124425017, 124426179. Alternatively: D-Glycerate + NADP+ <=> Hydroxypyruvate + NADPH + H+ (R01392, EC 1.1.1.79, 1.1.1.81). Catalysed by glyoxylate/hydroxypyruvate reductase: 124425017, 124426179.
Step 9: D-Glycerate => 3-Phospho-D-glycerate. Reaction R01514. No gene is listed for this step.
Step 10: From the product of step 7: Glycine => Ammonia. Glycine + Tetrahydrofolate + NAD+ <=> 5,10-Methylenetetrahydrofolate + Ammonia + CO2 + NADH + H+ (R01221, EC 1.4.1.27). Catalysed by glycine cleavage system P protein (glycine dehydrogenase): 124430671; dihydrolipoyl dehydrogenase: 124428512; glycine cleavage system T protein (aminomethyltransferase): 124427310; glycine cleavage system H protein: ppl (124429503).

[Reaction sequence 2 (genes listed for only part of it)]
Step 1: Acetyl-CoA + Oxaloacetate <=> Citrate. Citrate + CoA <=> Acetyl-CoA + H2O + Oxaloacetate (R00351, EC 2.3.3.1). Catalysed by citrate synthase: kdn (124422977), 124424463.
Step 2: Citrate <=> cis-Aconitate. Citrate <=> cis-Aconitate + H2O (R01325, EC 4.2.1.3). Catalysed by aconitate hydratase: 124425175, 124431693.
Step 3: cis-Aconitate <=> Isocitrate. Isocitrate <=> cis-Aconitate + H2O (R01900, EC 4.2.1.3). Catalysed by aconitate hydratase: 124425175, 124431693.
Step 4: Isocitrate => Glyoxylate. Reaction R00479. No gene is listed for this step.
Step 5: Acetyl-CoA + Glyoxylate => (S)-Malate. Reaction R00472 or R00473 then R10612. No gene is listed for this step.
Step 6: (S)-Malate <=> Oxaloacetate. (S)-Malate + NAD+ <=> Oxaloacetate + NADH + H+ (R00342, EC 1.1.1.37). Catalysed by malate dehydrogenase: Mdh1 (124422091); malate dehydrogenase: 124422200, 124423204, 124423644, Mdh2 (124425093).

[Further reactions]
  Acetyl-CoA => Acetoacetyl-CoA. 2 Acetyl-CoA <=> CoA + Acetoacetyl-CoA (R00238, EC 2.3.1.9). Catalysed by acetyl-CoA C-acetyltransferase: Acat1 (124431496), Acat2 (124432997).
  Glycolate <=> Glyoxylate. Glycolate + NADP+ <=> Glyoxylate + NADPH + H+ (R00465, EC 1.1.1.79). Catalysed by glyoxylate/hydroxypyruvate reductase: 124425017, 124426179.
  L-Glutamate => L-Glutamine. ATP + L-Glutamate + Ammonia <=> ADP + Orthophosphate + L-Glutamine (R00253, EC 6.3.1.2). Catalysed by glutamine synthetase: Gs2 (124423867).
  Hydroxypyruvate <=> 2-Hydroxy-3-oxopropanoate (R01394, EC 5.3.1.22). Catalysed by hydroxypyruvate isomerase: Gip (124425063).
  D-Glycerate => 2-Phospho-D-glycerate. D-Glycerate + ATP <=> 2-Phospho-D-glycerate + ADP (R08572, EC 2.7.1.165). Catalysed by glycerate 2-kinase: 124424260, 124430210.
  Acetate => Acetyl-CoA. ATP + Acetate + CoA <=> AMP + Diphosphate + Acetyl-CoA (R00235, EC 6.2.1.1). Catalysed by acetyl-CoA synthetase: AcCoAS (124430552).
  N-Formylderivatives => Formate. L-Formylkynurenine + H2O <=> Formate + L-Kynurenine (R01959, EC 3.5.1.9). Catalysed by arylformamidase: KFase (124423519).

This pathway is Glyoxylate and dicarboxylate metabolism - Vespa crabro (European hornet).
KEGG pathway vcrb00630
Class: Metabolism > Carbohydrate metabolism

[Modules complete in this genome]
  Glycine cleavage system (M00621)
